# Phytohormone action > strigolactone > biosynthesis

Organism: Brassica napus
Source: MapMan bin assignment (PLAZA 5.0)

Phytohormone action > strigolactone > biosynthesis > carotenoid isomerase (DWARF27) (2):
C08p52950, A09p68380

Phytohormone action > strigolactone > biosynthesis > carotenoid cleavage dioxygenase (CCD7) (2):
C04p71360, A04p33590

Phytohormone action > strigolactone > biosynthesis > carotenoid cleavage dioxygenase (CCD8) (3):
A01p05480, C01p05890, C01p06080

Phytohormone action > strigolactone > biosynthesis > monooxygenase (MAX1) (2):
- A03p27100
- C03p32550

Phytohormone action > strigolactone > biosynthesis > oxidoreductase (LBO) (4):
- A01p33550
- A05p27220
- C01p42880
- C05p42000

Identifier: 11.9.1
Parent bin: Phytohormone action > strigolactone
Child terms with annotated genes: Phytohormone action > strigolactone > biosynthesis > carotenoid isomerase (DWARF27) (2); Phytohormone action > strigolactone > biosynthesis > carotenoid cleavage dioxygenase (CCD7) (2); Phytohormone action > strigolactone > biosynthesis > carotenoid cleavage dioxygenase (CCD8) (3); Phytohormone action > strigolactone > biosynthesis > monooxygenase (MAX1) (2); Phytohormone action > strigolactone > biosynthesis > oxidoreductase (LBO) (4)
